Organism: Brassica rapa
Source: PlantRegMap
Method: promoter motif matches that lie in conserved elements or pass the FunTFBS conservation filter

Targets with a functional binding site (FunTFBS) (44):
LOC103827863, LOC103829204, LOC103830750, LOC103831163, LOC103831630, LOC103831828, LOC103832039, LOC103834434, LOC103834906, LOC103839645, LOC103842990, LOC103842991, LOC103843658, LOC103846147, LOC103847596, LOC103849092, LOC103849881, LOC103852694, LOC103854406, LOC103854417, LOC103855147, LOC103855772, LOC103858372, LOC103860022, LOC103860169,
LOC103860206, LOC103860276, LOC103860346, LOC103861407, LOC103861655, LOC103861962, LOC103863279, LOC103863490, LOC103863505, LOC103863549, LOC103864397, LOC103865966, LOC103866163, LOC103868042, LOC103870635, LOC103871038, LOC103872597, LOC103873176, LOC103873177

Targets with a motif in a conserved element (268):
LOC103856043, LOC103856630, LOC103846744, LOC103870528, LOC103857282, LOC103858762, LOC103859289, LOC103851857, LOC103861666, LOC103866595, LOC103857185, LOC103847652, LOC103864059, LOC103859481, LOC103870289, LOC103854743, LOC103859069, LOC103859519, LOC103846143, LOC103869966, LOC103860318, LOC103866557, LOC103844195, LOC103831014, LOC103846406,
LOC103846900, LOC103833085, LOC103828327, TRNAN-GUU, LOC103874676, LOC103871728, LOC103850481, LOC103839948, LOC103830704, LOC103843717, LOC103828290, LOC103847225, LOC103859290, LOC103838822, LOC103870496, LOC103856906, LOC103866677, TRNAI-GAU, LOC103857187, LOC103846729, LOC103853841, LOC103828513, LOC103847482, LOC103845576, LOC103858473,
LOC103841933, LOC103847147, LOC103846255, LOC103837005, LOC103871464, LOC103851538, LOC103828680, LOC103873315, LOC103844080, LOC103839376, LOC103850031, LOC103854361, LOC103846468, LOC103831112, LOC103832086, LOC103846730, LOC103831772, LOC103853114, LOC103869190, LOC103869967, LOC103856759, LOC103832558, LOC103870432, LOC103854112, LOC103828722,
LOC103827656, LOC103843815, LOC103863875, LOC103859006, LOC103854831, LOC103869819, LOC103827851, LOC103872090, LOC103853883, LOC103842170, LOC103867148, LOC103854917, LOC103835598, LOC103832638, LOC103869680, LOC103829700, LOC103836385, LOC103832083, LOC103873492, LOC103869485, LOC103858084, LOC103853478, LOC103836253, LOC103860320, LOC103861841,
LOC103871462, LOC103847193, LOC103852036, LOC103858608, LOC103855569, LOC103868709, LOC103868512, LOC103870055, LOC103866399, LOC103868679, LOC103845093, LOC103854972, LOC103834404, LOC103860601, LOC103839982, LOC103867907, LOC103839657, LOC103832944, LOC103870670, LOC103828452, LOC103843816, LOC103830592, LOC103854431, LOC103840437, LOC103837870,
LOC103843883, TRNAI-AAU, LOC103865204, LOC103862482, LOC103843468, LOC103833108, LOC103840606, LOC103859559, LOC103836981, LOC103873281, LOC103836502, LOC103843790, LOC103867423, LOC103870282, LOC103872960, LOC103867933, LOC103862989, LOC103846999, LOC103858199, LOC103850356, LOC103861543, LOC103834595, LOC103835765, LOC103828790, LOC103843435,
LOC103833707, LOC103856953, LOC103848941, LOC103873701, LOC103848902, LOC103870522, LOC103856411, LOC103846845, LOC103871533, LOC103850070, LOC103843822, LOC103853785, LOC103840644, LOC103249161, LOC103871705, LOC103832415, LOC103868600, LOC103844634, LOC103851439, LOC103874300, LOC103865548, LOC103861569, LOC103860513, LOC103870211, LOC103846043,
LOC103853504, LOC103875164, TRNAM-CAU, LOC103855425, LOC103856924, LOC103870524, LOC103847447, LOC103832581, LOC103871919, LOC103842117, LOC103862330, TRNAK-CUU, LOC103863021, LOC103839546, LOC103872057, LOC103829829, LOC103846894, LOC103867288, LOC103830392, LOC103867556, MIR5714, LOC103858238, LOC103836688, LOC103847362, LOC103847145,
LOC103858087, LOC103866273, LOC103855005, LOC103833379, LOC103869897, LOC103843561, LOC103853177, LOC103855699, LOC103844232, LOC103861968, LOC103849025, LOC103869899, LOC103846463, LOC103854844, LOC103840713, LOC103833791, LOC103843952, LOC103859274, LOC103870291, LOC103870498, LOC103842232, LOC103852434, LOC103860283, LOC103868816, LOC103851975,
LOC103843807, LOC103858597, LOC103866260, LOC103830523, LOC103833555, LOC103831013, TRNAE-UUC, LOC103855952, LOC103842543, LOC103854512, LOC103846519, LOC103869151, LOC103856863, LOC103852738, LOC103842258, LOC103839248, LOC103862104, LOC103852233, LOC103864843, LOC103855962, LOC103832857, LOC103844839, LOC103834811, LOC103836630, LOC103838780,
LOC103836979, LOC103845095, LOC103850470, LOC103831656, LOC103866357, LOC103846860, LOC103845575, LOC103861055, LOC103832202, LOC103859183, LOC103833095, LOC103872008, LOC103846701, LOC103835043, LOC103866896, LOC103839547, LOC103855681, LOC103836922

Regulon: LOC103844740 targets
Product: heat stress transcription factor B-4
